L-threonine biosynthesis in Pseudozyma flocculosa

Class: Amino-acid biosynthesis. Proteins placed by automatic annotation (unreviewed entries).

Sub-pathway: L-threonine from L-aspartate
Step 3 of 5: homoserine dehydrogenase (EC 1.1.1.3). Genes: PSFLO_04948 (A0A5C3F6Z6)
  L-homoserine + NADP(+) = L-aspartate 4-semialdehyde + NADPH + H(+) [RHEA:15761]
Step 4 of 5: homoserine kinase (EC 2.7.1.39). Genes: PSFLO_01811 (A0A5C3EWV0)
  L-homoserine + ATP = O-phospho-L-homoserine + ADP + H(+) [RHEA:13985]
